One subsystem of Gut microbiome atlas model msp_0240, a genome-scale metabolic model of unclassified Oscillospiraceae (metagenomic species pangenome msp_0240): 46 reactions.
The model file names no subsystems; reactions are grouped by the subsystem or pathway that their identifiers have in BiGG, VMH, KEGG or MetaCyc, so a group may be only a fragment of its pathway.

- H2O + CMP <=> ribose-5-phosphate + Cytosine in the cytosol. Cytidine-5'-monophosphate phosphoribo(deoxyribo)hydrolase (EC 3.2.2.10), no gene assigned.
- Uracil + ribose-5-phosphate => H2O + Pseudouridine 5'-phosphate in the cytosol. Uracil hydro-lyase (adding D-ribose 5-phosphate) (EC 4.2.1.70), no gene assigned.
- Phosphate + H+ + Cytidine <=> Cytosine + Ribose 1-phosphate in the cytosol. Cytidine:orthophosphate alpha-D-ribosyltransferase (EC 2.4.2.2), no gene assigned.
- Phosphate + H+ + Uridine <=> Uracil + Ribose 1-phosphate in the cytosol. Uridine:orthophosphate ribosyltransferase (EC 2.4.2.2, 2.4.2.3), no gene assigned.
- Uracil + PRPP => PPi + UMP in the cytosol. UMP:pyrophosphate phosphoribosyltransferase (EC 2.4.2.9), no gene assigned.
- ATP + UMP <=> ADP + UDP in the cytosol. ATP:nucleoside-phosphate phosphotransferase (EC 2.7.4.4, 2.7.4.14, 2.7.4.22, 2.7.4.-), no gene assigned.
- H2O + UMP => Phosphate + H+ + Uridine in the cytosol. Uridine 5'-monophosphate phosphohydrolase (EC 3.1.3.5, 3.1.3.5), no gene assigned.
- ATP + Uridine => ADP + UMP in the cytosol. ATP:uridine 5'-phosphotransferase (EC 2.7.1.48), no gene assigned.
- H+ + Orotidylic acid <=> CO2 + UMP in the cytosol. Orotidine-5'-phosphate carboxy-lyase (EC 4.1.1.23), no gene assigned.
- UTP + Uridine => UDP + UMP in the cytosol. UTP:uridine 5'-phosphotransferase (EC 2.7.1.48), no gene assigned.
- GTP + Uridine => GDP + UMP in the cytosol. GTP:uridine 5'-phosphotransferase (EC 2.7.1.48), no gene assigned.
- ITP + Uridine => IDP + UMP in the cytosol. ITP:uridine 5'-phosphotransferase (EC 2.7.1.48), no gene assigned.
- dGTP + Uridine => UMP + dGDP in the cytosol. dGTP:uridine 5'-phosphotransferase (EC 2.7.1.48), no gene assigned.
- Uridine + dUTP => UMP + dUDP in the cytosol. dUTP:uridine 5'-phosphotransferase (EC 2.7.1.48), no gene assigned.
- ATP + dUMP <=> ADP + dUDP in the cytosol. ATP:dTMP phosphotransferase (EC 2.7.4.4, 2.7.4.9), no gene assigned.
- Phosphate + H+ + Deoxyuridine <=> Uracil + deoxyribose-1-phosphate in the cytosol. deoxyuridine:orthophosphate 2-deoxy-D-ribosyltransferase (EC 2.4.2.1, 2.4.2.4, 2.4.2.23, 2.4.2.2), no gene assigned.
- Phosphate + H+ + Thymidine <=> Thymine + deoxyribose-1-phosphate in the cytosol. Thymidine:orthophosphate deoxyribosyltransferase (EC 2.4.2.4), no gene assigned.
- H2O + CMP => Phosphate + H+ + Cytidine in the cytosol. Cytidine-5'-monophosphate phosphohydrolase (EC 3.1.3.5, 3.1.3.5), no gene assigned.
- ATP + Cytidine => ADP + CMP in the cytosol. ATP:cytidine 5'-phosphotransferase (EC 2.7.1.48), no gene assigned.
- UTP + Cytidine => UDP + CMP in the cytosol. UTP:cytidine 5'-phosphotransferase (EC 2.7.1.48), no gene assigned.
- GTP + Cytidine => GDP + CMP in the cytosol. GTP:cytidine 5'-phosphotransferase (EC 2.7.1.48), no gene assigned.
- ITP + Cytidine => CMP + IDP in the cytosol. ITP:cytidine 5'-phosphotransferase (EC 2.7.1.48), no gene assigned.
- H2O + H+ + Cytidine => NH3 + Uridine in the cytosol. Cytidine aminohydrolase (EC 3.5.4.5), no gene assigned.
- dGTP + Cytidine => CMP + dGDP in the cytosol. dGTP:cytidine 5'-phosphotransferase (EC 2.7.1.48), no gene assigned.
- dUTP + Cytidine => CMP + dUDP in the cytosol. dUTP:cytidine 5'-phosphotransferase (EC 2.7.1.48), no gene assigned.
- ATP + CMP <=> ADP + CDP in the cytosol. ATP:CMP phosphotransferase (EC 2.7.4.14), no gene assigned.
- ATP + NH3 + UTP <=> ADP + Phosphate + CTP + 2 H+ in the cytosol. UTP:ammonia ligase(ADP-forming) (EC 6.3.4.2), no gene assigned.
- H2O + ATP + L-Glutamine + UTP => ADP + Phosphate + L-Glutamate + CTP + 2 H+ in the cytosol. UTP:ammonia ligase(ADP-forming) (EC 6.3.4.2), no gene assigned.
- PRPP + Orotate => PPi + Orotidylic acid in the cytosol. Orotidine-5'-phosphate:pyrophosphate phosphoribosyltransferase (EC 2.4.2.10), no gene assigned.
- H2O + S-Dihydroorotate <=> H+ + N-Carbamoyl-L-aspartate in the cytosol. (S)-Dihydroorotate amidohydrolase (EC 3.5.2.3), no gene assigned.
- ATP + dTMP <=> ADP + dTDP in the cytosol. ATP:dTMP phosphotransferase (EC 2.7.4.12, 2.7.4.9), no gene assigned.
- H2O + Hydrouracil => H+ + 3-Ureidopropanoate in the cytosol. 5,6-Dihydrouracil amidohydrolase (EC 3.5.2.2), no gene assigned.
- H2O + 2 H+ + 3-Ureidopropanoate => CO2 + NH3 + beta-Alanine in the cytosol. N-Carbamoyl-beta-alanine amidohydrolase (EC 3.5.1.6), no gene assigned.
- H2O + H+ + Deoxycytidine => NH3 + Deoxyuridine in the cytosol. Deoxycytidine aminohydrolase (EC 3.5.4.14, 3.5.4.5), no gene assigned.
- ATP + Deoxyuridine => ADP + dUMP in the cytosol. ATP:deoxyuridine 5'-phosphotransferase (EC 2.7.1.21), no gene assigned.
- H2O + dUMP => Phosphate + H+ + Deoxyuridine in the cytosol. 5'-nucleotidase (dUMP) (EC 3.1.3.5, 3.1.3.5), no gene assigned.
- H2O + Dihydrothymine => H+ + 3-Ureidoisobutyrate in the cytosol. 5,6-Dihydrothymine amidohydrolase (EC 3.5.2.2), no gene assigned.
- H2O + 2 H+ + 3-Ureidoisobutyrate => CO2 + NH3 + 3-Aminoisobutanoate in the cytosol. 3-Ureidoisobutyrate amidohydrolase (EC 3.5.1.6), no gene assigned.
- ATP + Pseudouridine => ADP + Pseudouridine 5'-phosphate in the cytosol. ATP:pseudouridine 5'-phosphotransferase (EC 2.7.1.83), no gene assigned.
- H2O + 2',3'-Cyclic UMP => 3'-UMP in the cytosol. 2',3'-Cyclic UMP 3'-nucleotidohydrolase (EC 3.1.4.16), no gene assigned.
- H2O + 3'-UMP => Phosphate + H+ + Uridine in the cytosol. Uridine 3'-monophosphate phosphohydrolase (EC 3.1.3.6), no gene assigned.
- H2O + 2',3'-Cyclic CMP => 3'-CMP in the cytosol. 2',3'-Cyclic CMP 3'-nucleotidohydrolase (EC 3.1.4.16), no gene assigned.
- H2O + 3'-CMP => Phosphate + H+ + Cytidine in the cytosol. Cytidine 3'-phosphate phosphohydrolase (EC 3.1.3.6), no gene assigned.
- UTP + trdrd => H2O + dUTP + trdox in the cytosol. Ribonucleotide reductase: UTP (EC 1.17.4.2), no gene assigned.
- H2O + dUTP => PPi + dUMP in the cytosol. dUTP nucleotidohydrolase (EC 3.6.1.19, 3.6.1.23), no gene assigned.
- NADP + trdrd => NADPH + H+ + trdox in the cytosol. TRDR (EC 1.6.4.5, 1.8.1.9), no gene assigned.

Subsystem: Pyrimidine metabolism